A KEGG organism pathway
Organism: Leptotrichia sp. oral taxon 498 (Prokaryotes > Bacteria > Fusobacteriota > Leptotrichia)
Genes are placed on KEGG's reference pathway by orthology. The organism may not use every step.

[Reaction sequence 1]
(1) D-Ribulose 5-phosphate <=> D-Arabinose 5-phosphate. D-Arabinose 5-phosphate <=> D-Ribulose 5-phosphate (R01530, EC 5.3.1.13). Catalysed by arabinose-5-phosphate isomerase: BCB68_09620.
(2) D-Arabinose 5-phosphate => 3-Deoxy-D-manno-octulosonate 8-phosphate. 3-Deoxy-D-manno-octulosonate 8-phosphate + Orthophosphate <=> Phosphoenolpyruvate + D-Arabinose 5-phosphate + H2O (R03254, EC 2.5.1.55). Catalysed by 2-dehydro-3-deoxyphosphooctonate aldolase (KDO 8-P synthase): BCB68_06845.
(3) 3-Deoxy-D-manno-octulosonate 8-phosphate => 3-Deoxy-D-manno-octulosonate. 3-Deoxy-D-manno-octulosonate 8-phosphate + H2O <=> 3-Deoxy-D-manno-octulosonate + Orthophosphate (R03350, EC 3.1.3.45). Catalysed by 3-deoxy-D-manno-octulosonate 8-phosphate phosphatase (KDO 8-P phosphatase): BCB68_02235.
(4) 3-Deoxy-D-manno-octulosonate => CMP-3-deoxy-D-manno-octulosonate. CTP + 3-Deoxy-D-manno-octulosonate <=> Diphosphate + CMP-3-deoxy-D-manno-octulosonate (R03351, EC 2.7.7.38). Catalysed by 3-deoxy-manno-octulosonate cytidylyltransferase (CMP-KDO synthetase): BCB68_06405.

[Reaction sequence 2]
(1) D-Glucose 1-phosphate => dTDP-glucose. dTTP + D-Glucose 1-phosphate <=> Diphosphate + dTDP-glucose (R02328, EC 2.7.7.24). Catalysed by glucose-1-phosphate thymidylyltransferase: BCB68_03455.
(2) dTDP-glucose => dTDP-4-oxo-6-deoxy-D-glucose. dTDP-glucose <=> dTDP-4-oxo-6-deoxy-D-glucose + H2O (R06513, EC 4.2.1.46). Catalysed by dTDP-glucose 4,6-dehydratase: BCB68_03895.
(3) dTDP-4-oxo-6-deoxy-D-glucose <=> dTDP-4-dehydro-beta-L-rhamnose (R06514, EC 5.1.3.13). Catalysed by dTDP-4-dehydrorhamnose 3,5-epimerase: BCB68_03900, BCB68_03935.
(4) dTDP-4-dehydro-beta-L-rhamnose => dTDP-L-rhamnose. dTDP-L-rhamnose + NADP+ <=> dTDP-4-dehydro-beta-L-rhamnose + NADPH + H+ (R02777, EC 1.1.1.133). Catalysed by dTDP-4-dehydrorhamnose reductase: BCB68_03555.

[Reaction sequence 3 (genes listed for only part of it)]
(1) Sedoheptulose 7-phosphate <=> D-glycero-beta-D-manno-Heptose 7-phosphate (R05645, EC 5.3.1.28). Catalysed by D-sedoheptulose 7-phosphate isomerase: BCB68_06985.
(2) D-glycero-beta-D-manno-Heptose 7-phosphate => D-glycero-beta-D-manno-Heptose 1,7-bisphosphate. ATP + D-glycero-beta-D-manno-Heptose 7-phosphate <=> ADP + D-glycero-beta-D-manno-Heptose 1,7-bisphosphate (R05646, EC 2.7.1.167). Catalysed by D-glycero-beta-D-manno-heptose-7-phosphate kinase: BCB68_00725.
(3) D-glycero-beta-D-manno-Heptose 1,7-bisphosphate => D-glycero-beta-D-manno-Heptose 1-phosphate. D-glycero-beta-D-manno-Heptose 1,7-bisphosphate + H2O <=> D-glycero-beta-D-manno-Heptose 1-phosphate + Orthophosphate (R05647, EC 3.1.3.82). Catalysed by D-glycero-D-manno-heptose 1,7-bisphosphate phosphatase: BCB68_03445.
(4) D-glycero-beta-D-manno-Heptose 1-phosphate => ADP-D-glycero-beta-D-manno-heptose. ATP + D-glycero-beta-D-manno-Heptose 1-phosphate <=> Diphosphate + ADP-D-glycero-beta-D-manno-heptose (R05644, EC 2.7.7.70). Catalysed by D-glycero-beta-D-manno-heptose 1-phosphate adenylyltransferase: BCB68_04055.
(5) ADP-D-glycero-beta-D-manno-heptose => ADP-L-glycero-beta-D-manno-heptose. Reaction R05176. No gene is listed for this step.

[Reaction sequence 4 (genes listed for only part of it)]
(1) Sedoheptulose 7-phosphate <=> D-glycero-alpha-D-manno-Heptose 7-phosphate (R09769, EC 5.3.1.28). Catalysed by D-sedoheptulose 7-phosphate isomerase: BCB68_06985.
(2) D-glycero-alpha-D-manno-Heptose 7-phosphate => D-glycero-alpha-D-manno-Heptose 1,7-bisphosphate. Reaction R09770. No gene is listed for this step.
(3) D-glycero-alpha-D-manno-Heptose 1,7-bisphosphate => D-glycero-alpha-D-manno-Heptose 1-phosphate. D-glycero-alpha-D-manno-Heptose 1,7-bisphosphate + H2O <=> D-glycero-alpha-D-manno-Heptose 1-phosphate + Orthophosphate (R09771, EC 3.1.3.83). Catalysed by D-glycero-D-manno-heptose 1,7-bisphosphate phosphatase: BCB68_03445.
(4) D-glycero-alpha-D-manno-Heptose 1-phosphate => GDP-D-glycero-alpha-D-manno-heptose. Reaction R09772. No gene is listed for this step.

[Further reactions]
  D-Mannose 1-phosphate <=> GDP-mannose. GTP + D-Mannose 1-phosphate <=> Diphosphate + GDP-mannose (R00885, EC 2.7.7.13). Catalysed by mannose-1-phosphate guanylyltransferase: BCB68_09625.
  D-Glucose 1-phosphate <=> UDP-glucose. UTP + D-Glucose 1-phosphate <=> Diphosphate + UDP-glucose (R00289, EC 2.7.7.9). Catalysed by UTP--glucose-1-phosphate uridylyltransferase: BCB68_03550, BCB68_08705.
  N-Acetyl-alpha-D-glucosamine 1-phosphate => UDP-N-acetyl-alpha-D-glucosamine. UTP + N-Acetyl-alpha-D-glucosamine 1-phosphate <=> Diphosphate + UDP-N-acetyl-alpha-D-glucosamine (R00416, EC 2.7.7.23). Catalysed by bifunctional UDP-N-acetylglucosamine pyrophosphorylase / glucosamine-1-phosphate N-acetyltransferase: BCB68_03780.

This pathway is O-Antigen nucleotide sugar biosynthesis - Leptotrichia sp. oral taxon 498.
KEGG pathway leq00541
Class: Metabolism > Glycan biosynthesis and metabolism

[Modules complete in this genome]
  CMP-KDO biosynthesis, ribulose-5P => CMP-KDO (M00063)
  dTDP-L-Rha biosynthesis, Glc-1P => dTDP-L-Rha (M00793)
